Phosphatidylethanolamine biosynthesis in Fistulina hepatica ATCC 64428

Class: Phospholipid metabolism. Proteins placed by automatic annotation (unreviewed entries).

Sub-pathway: phosphatidylethanolamine from CDP-diacylglycerol
Step 2 of 2: phosphatidylserine decarboxylase (EC 4.1.1.65). Genes: PSD1 (FISHEDRAFT_48849, A0A0D7A4T1)
  a 1,2-diacyl-sn-glycero-3-phospho-L-serine + H(+) = a 1,2-diacyl-sn-glycero-3-phosphoethanolamine + CO2 [RHEA:20828]

Not placed at a step:
Other members. Genes: FISHEDRAFT_67255 (A0A0D7A3R3)
